# Vesicle trafficking > endocytic trafficking > Retromer-mediated protein recycling > BLOC-1 regulatory complex > component BLOS1

Organism: Capsicum annuum
Source: MapMan bin assignment (PLAZA 5.0)

Genes assigned to this bin (1):
- CAN.G1358.8

Identifier: 22.4.2.4.1
Parent bin: Vesicle trafficking > endocytic trafficking > Retromer-mediated protein recycling > BLOC-1 regulatory complex
